One subsystem of Gut microbiome atlas model msp_1159, a genome-scale metabolic model of unclassified Collinsella (metagenomic species pangenome msp_1159): 5 reactions.
The model file names no subsystems; reactions are grouped by the subsystem or pathway that their identifiers have in BiGG, VMH, KEGG or MetaCyc, so a group may be only a fragment of its pathway.

- Coenzyme F420 + H2 → Reduced coenzyme F420 in the cytosol. Hydrogen:(acceptor) oxidoreductase (EC 1.12.98.1), no gene assigned.
- H2O + Formylmethanofuran ⇌ Formate + Methanofuran in the cytosol. rxn07849 (EC 1.2.99.5), no gene assigned.
- ATP + D-fructose-6-phosphate → ADP + D-fructose-1,6-bisphosphate in the cytosol. ATP:D-fructose-6-phosphate 1-phosphotransferase (EC 2.7.1.11), no gene assigned.
- H2O + D-fructose-1,6-bisphosphate → Phosphate + H+ + D-fructose-6-phosphate in the cytosol. D-Fructose-1,6-bisphosphate 1-phosphohydrolase (EC 3.1.3.11), no gene assigned.
- D-fructose-1,6-bisphosphate ⇌ Glycerone-phosphate + Glyceraldehyde3-phosphate in the cytosol. D-Fructose-1,6-bisphosphate D-glyceraldehyde-3-phosphate-lyase (EC 4.1.2.13), no gene assigned.

Subsystem: Methane metabolism